# ibuprofen pharmacodynamics pathway

Organism: Heterocephalus glaber
Source: Rat Genome Database Pathway Ontology annotations
Evidence codes: ISO sequence orthology

The pathway of ibuprofen-target interaction and of the biochemical or physiological responses to drug. Ibuprofen is an inhibitor of cyclooxygenase enzymes used in the treatment of pain and inflammation. Genetic variations can cause differences in the response of the organism to the drug.

Genes annotated directly: ISO from SMPDB (30):
Alox12, Alox12b, Alox5, Cyp2e1, Cyp2u1, Dnajb11, Ephx2, Erp29, Ggt1, Gpx1, Hsp90b1, Hspa5, Hyou1, Jmjd7, Lta4h, Ltc4s, Pdia2, Pdia4, Pdia6, Ppib, Prxl2b, Ptgds, Ptges, Ptgis, Ptgs1,
Ptgs2, Sdf2l1, Slc22a6, Slc22a8, Tbxas1

Identifier: PW:0001470
Parent terms: is a ibuprofen drug pathway
